AMP biosynthesis via salvage pathway in Kosakonia oryziphila

Class: Purine metabolism. Proteins placed by automatic annotation (unreviewed entries).

Sub-pathway: AMP from ADP
Step 1 of 1: adenylate kinase (EC 2.7.4.3). Genes: adk (GA0061070_103431, A0A1C4FC27)
  AMP + ATP = 2 ADP [RHEA:12973]

Sub-pathway: AMP from adenine
Step 1 of 1: adenine phosphoribosyltransferase (EC 2.4.2.7). Genes: apt (GA0061070_103437, A0A1C4FDA3)
  AMP + diphosphate = 5-phospho-alpha-D-ribose 1-diphosphate + adenine [RHEA:16609]
